KDO(2)-lipid A biosynthesis in Aeromonas dhakensis

Class: Glycolipid biosynthesis. Proteins placed by automatic annotation (unreviewed entries).

Sub-pathway: KDO(2)-lipid A from CMP-3-deoxy-D-manno-octulosonate and lipid IV(A)
Step 3 of 4: Kdo2-lipid IVA acyltransferase (EC 2.3.1.241). Genes: lpxL (HMPREF1171_02963, K1J669)
  an alpha-Kdo-(2->4)-alpha-Kdo-(2->6)-lipid IVA + a fatty acyl-[ACP] = an alpha-Kdo-(2->4)-alpha-Kdo-(2->6)-(acyl)-lipid IVA + holo-[ACP] [RHEA:69396]
Step 4 of 4: acyl-Kdo2-lipid IVA acyltransferase (EC 2.3.1.243). Genes: lpxM (HMPREF1171_01411, K1JJS9), lpxM (HMPREF1171_01412, K1JNE6)
  an alpha-Kdo-(2->4)-alpha-Kdo-(2->6)-(acyl)-lipid IVA + a fatty acyl-[ACP] = an alpha-Kdo-(2->4)-alpha-Kdo-(2->6)-lipid A + holo-[ACP] [RHEA:69400]

Not placed at a step:
Other members. Genes: acpP (HMPREF1171_01273, K1JEW9)
